Organism: Micromonas pusilla CCMP1545
Source: MpusillaCyc enzyme list, placed on PMN pathways by enzyme name (computationally predicted pathway/genome database)

Reactions in order:
1. L-cysteine + an unsulfurated [sulfur carrier] => L-alanine + a sulfurated [sulfur carrier] (EC 2.8.1.7)
   enzyme: cysteine desulfurase, encoded by MICPUC2.E_GW1.12.107.1, MICPUC2.PM.C_SCAFFOLD_10000037, GM1.2911_G, GENEWISE1.C_1_T10020, E_GW1.1.669.1, MICPUC2.E_GW1.2.906.1

Genes (6): MICPUC2.E_GW1.12.107.1, MICPUC2.PM.C_SCAFFOLD_10000037, GM1.2911_G, GENEWISE1.C_1_T10020, E_GW1.1.669.1, MICPUC2.E_GW1.2.906.1

This is the pathway L-cysteine degradation IV

Identifier: PWY-8452
Pathway class: L-cysteine Degradation
Evidence in the reference record: experimental
